MapMan bin: Protein biosynthesis > translation initiation > Pre-Initiation Complex (PIC) module > eIF2 Met-tRNA binding factor activity
Species: Cenchrus purpureus
Database: MapMan bin assignment (PLAZA 5.0)
Identifier: 17.4.1.2
Parent bin: Protein biosynthesis > translation initiation > Pre-Initiation Complex (PIC) module
Child terms with annotated genes: Protein biosynthesis > translation initiation > Pre-Initiation Complex (PIC) module > eIF2 Met-tRNA binding factor activity > eIF2 Met-tRNA binding factor complex (13); Protein biosynthesis > translation initiation > Pre-Initiation Complex (PIC) module > eIF2 Met-tRNA binding factor activity > eIF2-GTP hydrolysis activating factor (eIF5) (4); Protein biosynthesis > translation initiation > Pre-Initiation Complex (PIC) module > eIF2 Met-tRNA binding factor activity > eIF2-GDP recycling complex (eIF2B) (14); Protein biosynthesis > translation initiation > Pre-Initiation Complex (PIC) module > eIF2 Met-tRNA binding factor activity > eIF2-regulatory factor (eIF5C) (2); Protein biosynthesis > translation initiation > Pre-Initiation Complex (PIC) module > eIF2 Met-tRNA binding factor activity > eIF2-alpha kinase (GCN2) (2); Protein biosynthesis > translation initiation > Pre-Initiation Complex (PIC) module > eIF2 Met-tRNA binding factor activity > eIF2-alpha kinase co-activator (ILITHYIA/GCN1) (4); Protein biosynthesis > translation initiation > Pre-Initiation Complex (PIC) module > eIF2 Met-tRNA binding factor activity > eIF2-alpha kinase regulator (GCN20) (1)

Protein biosynthesis > translation initiation > Pre-Initiation Complex (PIC) module > eIF2 Met-tRNA binding factor activity > eIF2 Met-tRNA binding factor complex (13):
GWHGAORA011179 GWHGAORA042659 GWHGAORA005909 GWHGAORA027417 GWHGAORA011161 GWHGAORA042686 GWHGAORA027218 GWHGAORA055854 GWHGAORA049975 GWHGAORA013874 GWHGAORA033291 GWHGAORA055644 GWHGAORA035502

Protein biosynthesis > translation initiation > Pre-Initiation Complex (PIC) module > eIF2 Met-tRNA binding factor activity > eIF2-GTP hydrolysis activating factor (eIF5) (4):
- GWHGAORA058330
- GWHGAORA035332
- GWHGAORA015352
- GWHGAORA015313

Protein biosynthesis > translation initiation > Pre-Initiation Complex (PIC) module > eIF2 Met-tRNA binding factor activity > eIF2-GDP recycling complex (eIF2B) (14):
- GWHGAORA017892
- GWHGAORA034611
- GWHGAORA018989
- GWHGAORA035279
- GWHGAORA025712
- GWHGAORA052549
- GWHGAORA051627
- GWHGAORA020709
- GWHGAORA065104
- GWHGAORA014631
- GWHGAORA061237
- GWHGAORA020704
- GWHGAORA013695
- GWHGAORA025764

Protein biosynthesis > translation initiation > Pre-Initiation Complex (PIC) module > eIF2 Met-tRNA binding factor activity > eIF2-regulatory factor (eIF5C) (2):
GWHGAORA042259, GWHGAORA011731

Protein biosynthesis > translation initiation > Pre-Initiation Complex (PIC) module > eIF2 Met-tRNA binding factor activity > eIF2-alpha kinase (GCN2) (2):
GWHGAORA062156, GWHGAORA022444

Protein biosynthesis > translation initiation > Pre-Initiation Complex (PIC) module > eIF2 Met-tRNA binding factor activity > eIF2-alpha kinase co-activator (ILITHYIA/GCN1) (4):
GWHGAORA019417, GWHGAORA019453, GWHGAORA051139, GWHGAORA051166

Protein biosynthesis > translation initiation > Pre-Initiation Complex (PIC) module > eIF2 Met-tRNA binding factor activity > eIF2-alpha kinase regulator (GCN20) (1):
- GWHGAORA025874
